FAD biosynthesis in Roseovarius halotolerans

Class: Cofactor biosynthesis. Proteins placed by automatic annotation (unreviewed entries).

Sub-pathway: FAD from FMN
Step 1 of 1: FAD synthase (EC 2.7.7.2); riboflavin kinase (EC 2.7.1.26). Genes: ribF (ROH8110_01595, A0A1X6YW38)
  FMN + ATP + H(+) = FAD + diphosphate [RHEA:17237]
  riboflavin + ATP = FMN + ADP + H(+) [RHEA:14357]
